NAD biosynthesis in Desulfotalea psychrophila LSv54

Genome GCF_000025945.1 (Thermodesulfobacteriota); 6 of 9 orthologous groups present.

- NadB, Aspartate oxidase (COG0029; EC 1.4.3.16): DP_RS03580 (WP_011187956.1, 529 aa)
- NadA, Quinolinate synthase (COG0379; EC 2.5.1.72): DP_RS12790 (WP_011189767.1, 352 aa)
- NadC, Nicotinate-nucleotide pyrophosphorylase (COG0157; EC 2.4.2.19): DP_RS09155 (WP_011189036.1, 281 aa)
- NadD, Nicotinate mononucleotide adenylyltransferase (COG1057; EC 2.7.7.18): DP_RS17070 (WP_049785106.1, 211 aa)
- NadE, NAD+ synthase (COG0171; EC 6.3.1.5): DP_RS14785 (WP_011190160.1, 551 aa)
- PncC, Nicotinamide mononucleotide deamidase (COG1546; EC 3.5.1.42): DP_RS14955 (WP_011190198.1, 413 aa)
Not found in this genome: PncB (COG1488), NadR (COG1056), NadR3 (COG3172)
